Isopentenyl diphosphate biosynthesis via mevalonate pathway in Venturia effusa

Class: Isoprenoid biosynthesis. Proteins placed by automatic annotation (unreviewed entries).

Sub-pathway: isopentenyl diphosphate from (R)-mevalonate
Step 1 of 3: mevalonate kinase (EC 2.7.1.36). Genes: FKW77_003162 (A0A517LAN2)
  (R)-mevalonate + ATP = (R)-5-phosphomevalonate + ADP + H(+) [RHEA:17065]
Step 2 of 3: phosphomevalonate kinase (EC 2.7.4.2). Genes: FKW77_005072 (A0A517LFF6)
  (R)-5-phosphomevalonate + ATP = (R)-5-diphosphomevalonate + ADP [RHEA:16341]
Step 3 of 3: diphosphomevalonate decarboxylase (EC 4.1.1.33). Genes: MVD1 (FKW77_003463, A0A517LL70)
  (R)-5-diphosphomevalonate + ATP = isopentenyl diphosphate + ADP + CO2 + phosphate [RHEA:23732]
